Organism: Tritonibacter mobilis F1926, genome GCF_000376545.2 (Alphaproteobacteria); 12 of 16 orthologous groups of one pathway present.

- RsmA, 16S rRNA A1518 and A1519 N6-dimethyltransferase RsmA/KsgA/DIM1 (COG0030; EC 2.1.1.182): K529_RS08675 (WP_046002318.1, 280 aa)
  adenosine(1518)/adenosine(1519) in 16S rRNA + 4 S-adenosyl-L-methionine = N(6)-dimethyladenosine(1518)/N(6)-dimethyladenosine(1519) in 16S rRNA + 4 S-adenosyl-L-homocysteine + 4 H(+)
- RsmB, 16S rRNA C967 or C1407 C5-methylase, RsmB/RsmF family (COG0144; EC 2.1.1.176): K529_RS00515 (WP_005636738.1, 424 aa), K529_RS07235 (WP_040641826.1, 389 aa)
  cytidine(967) in 16S rRNA + S-adenosyl-L-methionine = 5-methylcytidine(967) in 16S rRNA + S-adenosyl-L-homocysteine + H(+)
- RsmC, 16S rRNA G1207 or 23S rRNA G1835 methylase RsmC/RlmG (COG2813; EC 2.1.1.172;EC 2.1.1.174): K529_RS12155 (WP_005629962.1, 328 aa)
  guanosine(1207) in 16S rRNA + S-adenosyl-L-methionine = N(2)-methylguanosine(1207) in 16S rRNA + S-adenosyl-L-homocysteine + H(+); guanosine(1835) in 23S rRNA + S-adenosyl-L-methionine = N(2)-methylguanosine(1835) in 23S rRNA + S-adenosyl-L-homocysteine + H(+)
- RsmD, 16S rRNA G966 N2-methylase RsmD (COG0742; EC 2.1.1.171): K529_RS11820 (WP_005622935.1, 188 aa)
  guanosine(966) in 16S rRNA + S-adenosyl-L-methionine = N(2)-methylguanosine(966) in 16S rRNA + S-adenosyl-L-homocysteine + H(+)
- RsmE, 16S rRNA U1498 N3-methylase RsmE (COG1385; EC 2.1.1.193): K529_RS20365 (WP_005612978.1, 246 aa)
  uridine(1498) in 16S rRNA + S-adenosyl-L-methionine = N(3)-methyluridine(1498) in 16S rRNA + S-adenosyl-L-homocysteine + H(+)
- RsmG, 16S rRNA G527 N7-methylase RsmG (COG0357; EC 2.1.1.170): K529_RS14605 (WP_005616146.1, 205 aa)
  guanosine(527) in 16S rRNA + S-adenosyl-L-methionine = N(7)-methylguanosine(527) in 16S rRNA + S-adenosyl-L-homocysteine
- RmsH, 16S rRNA C1402 N4-methylase RsmH (COG0275; EC 2.1.1.199): K529_RS03805 (WP_046002862.1, 329 aa)
  cytidine(1402) in 16S rRNA + S-adenosyl-L-methionine = N(4)-methylcytidine(1402) in 16S rRNA + S-adenosyl-L-homocysteine + H(+)
- RsmI, 16S rRNA C1402 (ribose-2'-O) methylase RsmI (COG0313; EC 2.1.1.198): K529_RS02015 (WP_005646939.1, 285 aa)
  cytidine(1402) in 16S rRNA + S-adenosyl-L-methionine = 2'-O-methylcytidine(1402) in 16S rRNA + S-adenosyl-L-homocysteine + H(+)
- RimM, 16S rRNA maturation factor RimM (COG0806): K529_RS12550 (WP_005618222.1, 171 aa)
- RsuA, 16S rRNA U516 or 23S rRNA U2605 pseudouridylate synthase RsuA (COG1187; EC 5.4.99.19): K529_RS04460 (WP_046002726.1, 402 aa), K529_RS07570 (WP_046002152.1, 221 aa)
  uridine(516) in 16S rRNA = pseudouridine(516) in 16S rRNA
- YbeY, 16S rRNA maturation RNase YbeY (COG0319): K529_RS18170 (WP_005618484.1, 170 aa)
- RlmE, 16S rRNA U1369 methylase RlmE/FtsJ (COG0293): K529_RS07410 (WP_005611289.1, 238 aa)
Not found in this genome: IMP4 (COG2136), Nop10 (COG2260), Tsr3 (COG2042), GAR1 (COG3277)

Pathway or system: 16S rRNA modification.
